Organism: Alkalibacterium subtropicum. Proteins placed by automatic annotation (unreviewed entries).

Other members. Genes: efp (SAMN04488102_103190, A0A1I1GY89)

Pathway: polypeptide chain elongation (protein biosynthesis) in Alkalibacterium subtropicum.
